Nucleotide Salvage Pathway in Erythrobacter citreus LAMA 915
Subsystem of EMBL GEMs Erythrobacter citreus LAMA 915, a genome-scale metabolic model of Erythrobacter citreus LAMA 915. It holds 75 reactions and 37 genes.
The model file names no subsystems; reactions are grouped by the subsystem or pathway that their identifiers have in BiGG, VMH, KEGG or MetaCyc, so a group may be only a fragment of its pathway.

- AMP + ATP <=> 2 ADP in the cytosol. Adenylate kinase (EC 2.7.4.3), encoded by WP_050599037.1.
- AMP + GTP <=> ADP + GDP in the cytosol. Adentylate kinase (GTP) (EC 2.7.4.4), encoded by WP_050599037.1.
- ATP => CAMP + Diphosphate in the cytosol. Adenylate cyclase (EC 4.6.1.1), no gene assigned.
- CAMP + H2O => AMP + H+ in the cytosol. 3',5'-cyclic-nucleotide phosphodiesterase (EC 3.1.4.53), encoded by WP_050600827.1 or WP_083437346.1.
- AMP + H2O => Adenine + Alpha-D-Ribose 5-phosphate in the cytosol. AMP nucleosidase (EC 3.2.2.4), encoded by WP_050601119.1.
- Adenine + H+ + H2O => Hypoxanthine + Ammonium in the cytosol. Adenine deaminase (EC 3.5.4.2), encoded by WP_050600076.1.
- H2O + Hypoxanthine + Nicotinamide adenine dinucleotide => H+ + Nicotinamide adenine dinucleotide - reduced + Xanthine in the cytosol. Hypoxanthine dehydrogenase (EC 1.17.1.4), encoded by WP_050600968.1 or WP_083437383.1.
- H2O + Nicotinamide adenine dinucleotide + Xanthine => H+ + Nicotinamide adenine dinucleotide - reduced + Urate in the cytosol. Xanthine dehydrogenase (EC 1.17.1.4), encoded by WP_050600968.1 or WP_083437383.1.
- Hypoxanthine + 5-Phospho-alpha-D-ribose 1-diphosphate => IMP + Diphosphate in the cytosol. Hypoxanthine phosphoribosyltransferase (Hypoxanthine) (EC 2.4.2.8), no gene assigned.
- H2O + IMP => Inosine + Phosphate in the cytosol. 5'-nucleotidase (IMP) (EC 3.1.3.5), encoded by WP_050600862.1.
- ATP + Inosine => ADP + H+ + IMP in the cytosol. Insosine kinase (EC 2.7.1.73), no gene assigned.
- Deoxyinosine + Phosphate <=> 2-Deoxy-D-ribose 1-phosphate + Hypoxanthine in the cytosol. Purine-nucleoside phosphorylase (Deoxyinosine) (EC 2.4.2.4), no gene assigned.
- Deoxyuridine + Phosphate <=> 2-Deoxy-D-ribose 1-phosphate + Uracil in the cytosol. Deoxyuridine phosphorylase (EC 2.4.2.4), no gene assigned.
- Adenine + 5-Phospho-alpha-D-ribose 1-diphosphate => AMP + Diphosphate in the cytosol. Adenine phosphoribosyltransferase (EC 2.4.2.8), encoded by WP_050601401.1.
- ATP + H+ + H2O => ITP + Ammonium in the cytosol. ATP amine hydrolysis (spontaneous) (EC 3.5.4.18), spontaneous (no gene).
- AMP + ITP <=> ADP + IDP in the cytosol. Adentylate kinase (ITP), encoded by WP_050599037.1.
- H2O + ITP => H+ + IMP + Diphosphate in the cytosol. Nucleoside triphosphate pyrophosphorylase (itp) (EC 3.6.1.8), encoded by WP_050600540.1.
- Cytosine + H+ + H2O => Ammonium + Uracil in the cytosol. Cytosine deaminase (EC 3.5.4.1), encoded by WP_050601820.1.
- ATP + CMP <=> ADP + CDP in the cytosol. Cytidylate kinase (CMP) (EC 2.7.4.25), encoded by pyrH or WP_050601095.1.
- ATP + CDP <=> ADP + CTP in the cytosol. Nucleoside-diphosphate kinase (ATP:CDP) (EC 2.7.4.6), encoded by WP_050600255.1.
- CTP + H2O => CMP + H+ + Diphosphate in the cytosol. Nucleoside triphosphate pyrophosphorylase (ctp) (EC 3.6.1.8), encoded by WP_050601301.1 or WP_082835642.1.
- CDP + Reduced thioredoxin => DCDP + H2O + Oxidized thioredoxin in the cytosol. Ribonucleoside-diphosphate reductase (CDP) (EC 1.17.4.1), encoded by WP_050601700.1.
- ATP + DCMP <=> ADP + DCDP in the cytosol. Cytidylate kinase (dCMP) (EC 2.7.4.25), encoded by pyrH or WP_050601095.1.
- ATP + DCDP <=> ADP + DCTP in the cytosol. Nucleoside-diphosphate kinase (ATP:dCDP) (EC 2.7.4.6), encoded by WP_050600255.1.
- DCTP + H+ + H2O => DUTP + Ammonium in the cytosol. DCTP deaminase (EC 3.5.4.13), encoded by WP_050599494.1.
- DUTP + H2O => DUMP + H+ + Diphosphate in the cytosol. DUTP diphosphatase (EC 3.6.1.23), encoded by WP_050599516.1.
- DUMP + H2O => Deoxyuridine + Phosphate in the cytosol. 5'-nucleotidase (dUMP) (EC 3.1.3.89), encoded by WP_050600862.1.
- ATP + Deoxyuridine => ADP + DUMP + H+ in the cytosol. Deoxyuridine kinase (ATP:Deoxyuridine) (EC 2.7.1.21), encoded by WP_050600185.1.
- DUMP + 5,10-Methylenetetrahydrofolate => 7,8-Dihydrofolate + DTMP in the cytosol. Thymidylate synthase (EC 2.1.1.45), encoded by WP_050600702.1.
- ATP + DTMP <=> ADP + DTDP in the cytosol. DTMP kinase (EC 2.7.4.9), encoded by WP_050601306.1.
- ATP + DTDP <=> ADP + DTTP in the cytosol. Nucleoside-diphosphate kinase (ATP:dTDP) (EC 2.7.4.6), encoded by WP_050600255.1.
- DTTP + H2O => DTMP + H+ + Diphosphate in the cytosol. Nucleoside triphosphate pyrophosphorylase (dttp) (EC 3.6.1.19), encoded by WP_050601301.1.
- DTMP + H2O => Phosphate + Thymidine in the cytosol. 5'-nucleotidase (dTMP) (EC 3.1.3.89), encoded by WP_050600862.1.
- ATP + Thymidine => ADP + DTMP + H+ in the cytosol. Thymidine kinase (ATP:thymidine) (EC 2.7.1.21), encoded by WP_050600185.1.
- ATP + DUMP <=> ADP + DUDP in the cytosol. Uridylate kinase (dUMP) (EC 2.7.4.9), encoded by pyrH or WP_050601095.1.
- ATP + DUDP <=> ADP + DUTP in the cytosol. Nucleoside-diphosphate kinase (ATP:dUDP) (EC 2.7.4.6), encoded by WP_050600255.1.
- DCTP + H2O => DCMP + H+ + Diphosphate in the cytosol. Nucleoside triphosphate pyrophosphorylase (dctp) (EC 3.6.1.65), encoded by WP_050601301.1 or WP_082835642.1.
- DCMP + H2O => Deoxycytidine + Phosphate in the cytosol. 5'-nucleotidase (dCMP) (EC 3.1.3.89), encoded by WP_050600862.1.
- Deoxycytidine + H+ + H2O => Deoxyuridine + Ammonium in the cytosol. Deoxycytidine deaminase (EC 3.5.4.5), encoded by WP_050599414.1.
- 2 GTP => 2 Diphosphate + Cyclic diguanosine monophosphate in the cytosol. Diguanylate cyclase, encoded by WP_050599286.1 or WP_050599633.1 or WP_050599883.1 or WP_050599897.1 or WP_050599915.1 or QOZ97_RS06555 or WP_050601647.1 or WP_083437349.1 or WP_083437355.1.
- GTP + H+ + H2O => Ammonium + XTP in the cytosol. GTP amine hydrolysis (spontaneous), spontaneous (no gene).
- H2O + XTP => H+ + Diphosphate + Xanthosine 5'-phosphate in the cytosol. Nucleoside triphosphate pyrophosphorylase (xtp) (EC 3.6.1.66), encoded by WP_050600540.1.
- H2O + Xanthosine 5'-phosphate => Phosphate + Xanthosine in the cytosol. 5'-nucleotidase (XMP) (EC 3.1.3.5), encoded by WP_050600862.1.
- H2O + 5-Phosphoguanylyl(3->5)guanosine => 2 GMP + H+ in the cytosol. Linear diguanylate phosphodiesterase, no gene assigned.
- ATP + GMP <=> ADP + GDP in the cytosol. Guanylate kinase (GMP:ATP) (EC 2.7.4.8), encoded by gmk.
- GMP + H2O => Guanosine + Phosphate in the cytosol. 5'-nucleotidase (GMP) (EC 3.1.3.5), encoded by WP_050600862.1.
- ATP + Guanosine => ADP + GMP + H+ in the cytosol. Guanosine kinase (EC 2.7.1.73), no gene assigned.
- ATP + GDP <=> ADP + GTP in the cytosol. Nucleoside-diphosphate kinase (ATP:GDP) (EC 2.7.4.6), encoded by WP_050600255.1.
- ATP + UDP <=> ADP + UTP in the cytosol. Nucleoside-diphosphate kinase (ATP:UDP) (EC 2.7.4.6), encoded by WP_050600255.1.
- H2O + UTP => H+ + Diphosphate + UMP in the cytosol. Nucleoside triphosphate pyrophosphorylase (utp) (EC 3.6.1.8), encoded by WP_050601301.1.
- H2O + UMP => Phosphate + Uridine in the cytosol. 5'-nucleotidase (UMP) (EC 3.1.3.5), encoded by WP_050600862.1.
- ATP + Uridine => ADP + H+ + UMP in the cytosol. Uridine kinase  ATPUridine (EC 2.7.1.48), no gene assigned.
- ATP + UMP <=> ADP + UDP in the cytosol. UMP kinase (EC 2.7.4.4), encoded by pyrH or WP_050601095.1.
- ATP + H+ + Nicotinate D-ribonucleotide <=> Deamino-NAD+ + Diphosphate in the cytosol. Nicotinate-nucleotide adenylyltransferase (EC 2.7.7.18), encoded by WP_050601449.1.
- CMP + H2O => Cytidine + Phosphate in the cytosol. 5'-nucleotidase (CMP) (EC 3.1.3.91), encoded by WP_050600862.1.
- Cytidine + H+ + H2O => Ammonium + Uridine in the cytosol. Cytidine deaminase (EC 3.5.4.5), encoded by WP_050599414.1.
- AMP + H2O => Adenosine + Phosphate in the cytosol. 5'-nucleotidase (AMP) (EC 3.1.3.5), encoded by WP_050600862.1.
- Adenosine + ATP => ADP + AMP + H+ in the cytosol. Adenosine kinase (EC 2.7.1.74), encoded by WP_050599037.1 or WP_050601528.1.
- GTP + H2O => GMP + H+ + Diphosphate in the cytosol. Nucleoside triphosphate pyrophosphorylase (gtp) (EC 3.6.1.8), encoded by WP_050600926.1 or WP_050601301.1 or WP_082835642.1.
- ATP + H2O => AMP + H+ + Diphosphate in the cytosol. Nucleoside triphosphate pyrophosphorylase (atp) (EC 3.6.1.8), encoded by WP_050601301.1.
- ADP + Reduced thioredoxin => DADP + H2O + Oxidized thioredoxin in the cytosol. Ribonucleoside-diphosphate reductase (ADP) (EC 1.17.4.1), encoded by WP_050601700.1.
- ATP + DAMP <=> ADP + DADP in the cytosol. Deoxyadenylate kinase (EC 2.7.4.3), encoded by WP_050599037.1.
- ATP + DADP <=> ADP + DATP in the cytosol. Nucleoside-diphosphate kinase (ATP:dADP) (EC 2.7.4.6), encoded by WP_050600255.1.
- DATP + H+ + H2O => DITP + Ammonium in the cytosol. DATP amine hydrolysis (spontaneous), spontaneous (no gene).
- DITP + H2O => DIMP + H+ + Diphosphate in the cytosol. Nucleoside triphosphate pyrophosphorylase (ditp) (EC 3.6.1.66), encoded by WP_050600540.1.
- DIMP + H2O => Deoxyinosine + Phosphate in the cytosol. 5'-nucleotidase (dIMP), encoded by WP_050600862.1.
- DATP + H2O => DAMP + H+ + Diphosphate in the cytosol. Nucleoside triphosphate pyrophosphorylase (datp) (EC 3.6.1.19), encoded by WP_050601301.1.
- DAMP + H2O => Deoxyadenosine + Phosphate in the cytosol. 5'-nucleotidase (dAMP) (EC 3.1.3.89), encoded by WP_050600862.1.
- GDP + Reduced thioredoxin => DGDP + H2O + Oxidized thioredoxin in the cytosol. Ribonucleoside-diphosphate reductase (GDP) (EC 1.17.4.1), encoded by WP_050601700.1.
- ATP + DGMP <=> ADP + DGDP in the cytosol. Deoxyguanylate kinase (dGMP:ATP) (EC 2.7.4.8), encoded by gmk.
- ATP + DGDP <=> ADP + DGTP in the cytosol. Nucleoside-diphosphate kinase (ATP:dGDP) (EC 2.7.4.6), encoded by WP_050600255.1.
- DGTP + H2O => DGMP + H+ + Diphosphate in the cytosol. Nucleoside triphosphate pyrophosphorylase (dgtp) (EC 3.6.1.19), encoded by WP_050600926.1 or WP_050601301.1 or WP_082835642.1.
- DGMP + H2O => Deoxyguanosine + Phosphate in the cytosol. 5'-nucleotidase (dGMP) (EC 3.1.3.89), encoded by WP_050600862.1.
- DGTP + H2O => Deoxyguanosine + Inorganic triphosphate in the cytosol. Nucleoside triphosphate tripolyhydrolase (EC 3.1.5.1), encoded by WP_050599808.1.
- Reduced thioredoxin + UDP => DUDP + H2O + Oxidized thioredoxin in the cytosol. Ribonucleoside-diphosphate reductase (UDP) (EC 1.17.4.1), encoded by WP_050601700.1.